Pathway: Cationic antimicrobial peptide (CAMP) resistance - Chlamydia suis
KEGG pathway csui01503
Organism: Chlamydia suis (Prokaryotes > Bacteria > Chlamydiota > Chlamydia)
Derived from the reference map by orthology, which does not show that the pathway is active here.
Class: Human Diseases > Drug resistance: antimicrobial

Cationic antimicrobial peptides (CAMPs) play an important role in host defense against microbial infection and are key components of the innate immune response. These are found among all classes of life ranging from prokaryotes to humans. In addition to the natural peptides, thousands of synthetic variants have been produced. CAMPs weaken the integrity of the bacterial inner and outer membranes and subsequently kill bacterial cells. On the other hand, bacteria have developed a number of mechanisms against CAMPs. These resistance mechanisms include decreased affinity to CAMPs by substitution of anionic cell surface constituents with cationic molecules; biosynthesis and crosslinking of cell envelope components; external trapping mechanisms that bind or neutralize the CAMPs by direct secretion of proteins, or the release of CAMPs binding molecules from the host cell surface; membrane efflux pumps; and production of peptidases.

Interactions and regulation (reference wiring, genes placed by orthology)
Key: -> activation, -| inhibition, => induced expression, =| repressed expression, --- binding, -+- dissociation, ..> indirect effect, -/- lost interaction, ... state change.
lpxA -> KDO2-lipid A

Genes
amiA (Chls_583): N-acetylmuramoyl-L-alanine amidase [K01448; EC 3.5.1.28]
htrA (Chls_230): HtrA protease/chaperone protein [K04771; EC 3.4.21.107]
lpxA (Chls_878): Acyl-carrier-protein-UDP-N-acetylglucosamine O-acyltransferase [K00677; EC 2.3.1.129]
